Organism: Capsicum annuum
Source: MapMan bin assignment (PLAZA 5.0)

Genes assigned to this bin (8):
CAN.G1018.10, CAN.G1025.7, CAN.G1143.38, CAN.G1241.8, CAN.G1246.3, CAN.G574.50, CAN.G641.57, CAN.G65.149

MapMan bin: Protein homeostasis > proteolysis > metallopeptidase activities > aminopeptidase activities > M20-class IAA-amino acid hydrolase
Identifier: 19.4.5.6.6
Parent bin: Protein homeostasis > proteolysis > metallopeptidase activities > aminopeptidase activities
